Proteasomal Pup-dependent pathway in Gordonia asplenii

Class: Protein degradation. Proteins placed by automatic annotation (unreviewed entries).

Other members. Genes: pafA (HH308_28460, A0A848L313), pup (HH308_28475, A0A848L352), prcA (HH308_28465, A0A848L3P2), prcB (HH308_28470, A0A848LC64)
